Organism: Lactuca sativa
Source: MapMan bin assignment (PLAZA 5.0)

Preinitiation (27):
Lsat_1_v5_gn_4_59561 Lsat_1_v5_gn_9_45881 Lsat_1_v5_gn_7_30521 Lsat_1_v5_gn_1_105720 Lsat_1_v5_gn_8_60021 Lsat_1_v5_gn_9_19501 Lsat_1_v5_gn_9_10441 Lsat_1_v5_gn_3_11020 Lsat_1_v5_gn_1_117161 Lsat_1_v5_gn_1_20280 Lsat_1_v5_gn_1_128740 Lsat_1_v5_gn_9_95201 Lsat_1_v5_gn_3_17641 Lsat_1_v5_gn_8_52860 Lsat_1_v5_gn_8_13521 Lsat_1_v5_gn_9_100181 Lsat_1_v5_gn_3_68481 Lsat_1_v5_gn_5_120180 Lsat_1_v5_gn_7_101281 Lsat_1_v5_gn_9_95240 Lsat_1_v5_gn_3_33321 Lsat_1_v5_gn_9_8740 Lsat_1_v5_gn_3_4681 Lsat_1_v5_gn_9_46201 Lsat_1_v5_gn_7_4881
Lsat_1_v5_gn_2_97601 Lsat_1_v5_gn_4_144501

Initiation (9):
Lsat_1_v5_gn_1_78580, Lsat_1_v5_gn_4_71580, Lsat_1_v5_gn_5_132400, Lsat_1_v5_gn_6_29641, Lsat_1_v5_gn_8_139661, Lsat_1_v5_gn_8_165441, Lsat_1_v5_gn_8_41961, Lsat_1_v5_gn_8_89600, Lsat_1_v5_gn_9_116821

Elongation (33):
Lsat_1_v5_gn_1_14461, Lsat_1_v5_gn_1_95140, Lsat_1_v5_gn_2_103681, Lsat_1_v5_gn_2_15241, Lsat_1_v5_gn_2_59441, Lsat_1_v5_gn_2_63520, Lsat_1_v5_gn_2_84960, Lsat_1_v5_gn_2_90001, Lsat_1_v5_gn_2_95100, Lsat_1_v5_gn_3_26741, Lsat_1_v5_gn_3_29520, Lsat_1_v5_gn_3_34541, Lsat_1_v5_gn_3_5320, Lsat_1_v5_gn_4_127141, Lsat_1_v5_gn_4_27921, Lsat_1_v5_gn_5_141780, Lsat_1_v5_gn_5_146881, Lsat_1_v5_gn_5_163440, Lsat_1_v5_gn_5_163500, Lsat_1_v5_gn_5_171040, Lsat_1_v5_gn_5_58221, Lsat_1_v5_gn_5_63620, Lsat_1_v5_gn_5_68921, Lsat_1_v5_gn_6_12240, Lsat_1_v5_gn_6_39380,
Lsat_1_v5_gn_6_39840, Lsat_1_v5_gn_7_102200, Lsat_1_v5_gn_8_120961, Lsat_1_v5_gn_8_12580, Lsat_1_v5_gn_8_67780, Lsat_1_v5_gn_8_72200, Lsat_1_v5_gn_8_77441, Lsat_1_v5_gn_9_46181

Maturation (7):
Lsat_1_v5_gn_2_104400, Lsat_1_v5_gn_4_44681, Lsat_1_v5_gn_1_64561, Lsat_1_v5_gn_5_36321, Lsat_1_v5_gn_9_94660, Lsat_1_v5_gn_5_73181, Lsat_1_v5_gn_7_23500

Telomere (21):
Lsat_1_v5_gn_1_53040, Lsat_1_v5_gn_2_118901, Lsat_1_v5_gn_2_63961, Lsat_1_v5_gn_4_124380, Lsat_1_v5_gn_4_31580, Lsat_1_v5_gn_5_135921, Lsat_1_v5_gn_5_169961, Lsat_1_v5_gn_6_45261, Lsat_1_v5_gn_6_76001, Lsat_1_v5_gn_7_87821, Lsat_1_v5_gn_8_109320, Lsat_1_v5_gn_8_15301, Lsat_1_v5_gn_8_35420, Lsat_1_v5_gn_8_73881, Lsat_1_v5_gn_8_80200, Lsat_1_v5_gn_9_103221, Lsat_1_v5_gn_9_13861, Lsat_1_v5_gn_9_27420, Lsat_1_v5_gn_9_6120, Lsat_1_v5_gn_9_66001, Lsat_1_v5_gn_9_86820

Endoreduplication (12):
Lsat_1_v5_gn_1_125620 Lsat_1_v5_gn_1_126941 Lsat_1_v5_gn_1_126960 Lsat_1_v5_gn_1_126981 Lsat_1_v5_gn_1_127001 Lsat_1_v5_gn_1_127121 Lsat_1_v5_gn_1_127161 Lsat_1_v5_gn_1_127201 Lsat_1_v5_gn_2_101121 Lsat_1_v5_gn_3_118680 Lsat_1_v5_gn_6_29580 Lsat_1_v5_gn_8_146221

MapMan bin: Cell cycle organisation > DNA replication
Identifier: 13.2
Parent bin: Cell cycle organisation
Child terms with annotated genes: Cell cycle organisation > DNA replication > preinitiation (27); Cell cycle organisation > DNA replication > initiation (9); Cell cycle organisation > DNA replication > elongation (33); Cell cycle organisation > DNA replication > maturation (7); Cell cycle organisation > DNA replication > telomere replication (21); Cell cycle organisation > DNA replication > endoreduplication (12)
